Organism: Cellulophaga lytica DSM 7489. Proteins placed by automatic annotation (unreviewed entries).

Sub-pathway: 2-oxobutanoate from L-threonine
Step 1 of 1: threonine ammonia-lyase (EC 4.3.1.19). Genes: ilvA (Celly_2750, F0RAZ0)
  L-threonine = 2-oxobutanoate + NH4(+) [RHEA:22108]

Sub-pathway: L-isoleucine from 2-oxobutanoate
Step 1 of 4: acetolactate synthase (EC 2.2.1.6). Genes: Celly_2747 (F0RAY7), Celly_2748 (F0RAY8)
  2 pyruvate + H(+) = (2S)-2-acetolactate + CO2 [RHEA:25249]
Step 2 of 4: ketol-acid reductoisomerase (NADP(+)) (EC 1.1.1.86); ketol-acid reductoisomerase [NAD(P)(+)] (EC 1.1.1.383). Genes: ilvC (Celly_2749, F0RAY9)
  (2R)-2,3-dihydroxy-3-methylbutanoate + NADP(+) = (2S)-2-acetolactate + NADPH + H(+) [RHEA:22068]
  (2R,3R)-2,3-dihydroxy-3-methylpentanoate + NADP(+) = (S)-2-ethyl-2-hydroxy-3-oxobutanoate + NADPH + H(+) [RHEA:13493]
Step 3 of 4: dihydroxy-acid dehydratase (EC 4.2.1.9). Genes: ilvD (Celly_2746, F0RAY6)
  (2R,3R)-2,3-dihydroxy-3-methylpentanoate = (S)-3-methyl-2-oxopentanoate + H2O [RHEA:27694]
  (2R)-2,3-dihydroxy-3-methylbutanoate = 3-methyl-2-oxobutanoate + H2O [RHEA:24809]
Step 4 of 4: branched-chain-amino-acid transaminase (EC 2.6.1.42). Genes: Celly_0337 (F0RHR3)
  L-isoleucine + 2-oxoglutarate = (S)-3-methyl-2-oxopentanoate + L-glutamate [RHEA:24801]
  L-valine + 2-oxoglutarate = 3-methyl-2-oxobutanoate + L-glutamate [RHEA:24813]
  L-leucine + 2-oxoglutarate = 4-methyl-2-oxopentanoate + L-glutamate [RHEA:18321]

Pathway: L-isoleucine biosynthesis (amino-acid biosynthesis) in Cellulophaga lytica DSM 7489.
